Organism: Fusobacterium necrogenes. Proteins placed by automatic annotation (unreviewed entries).

Sub-pathway: cob(II)yrinate a,c-diamide from sirohydrochlorin (anaerobic route)
Step 2 of 10: cobalt-factor II C(20)-methyltransferase (EC 2.1.1.151). Genes: cbiL (NCTC10723_00794, A0A377GWN8)
  Co-precorrin-2 + S-adenosyl-L-methionine = Co-precorrin-3 + S-adenosyl-L-homocysteine + H(+) [RHEA:17997]
Step 6 of 10: cobalt-precorrin-5B (C(1))-methyltransferase (EC 2.1.1.195). Genes: cbiD (NCTC10723_00791, A0A377GWX0)
  Co-precorrin-5B + S-adenosyl-L-methionine = Co-precorrin-6A + S-adenosyl-L-homocysteine [RHEA:26285]
Step 10 of 10: cobyrinate a,c-diamide synthase (glutamine-hydrolyzing) (EC 6.3.5.11). Genes: cobB_1 (NCTC10723_00789, A0A377GXQ1)
  cob(II)yrinate + 2 L-glutamine + 2 ATP + 2 H2O = cob(II)yrinate a,c diamide + 2 L-glutamate + 2 ADP + 2 phosphate + 2 H(+) [RHEA:26289]

Sub-pathway: adenosylcobalamin from cob(II)yrinate a,c-diamide
Step 5 of 7: adenosylcobinamide-phosphate guanylyltransferase (EC 2.7.7.62); adenosylcobinamide kinase (EC 2.7.1.156). Genes: cobU (NCTC10723_00531, A0A377GX08)
  adenosylcob(III)inamide phosphate + GTP + H(+) = adenosylcob(III)inamide-GDP + diphosphate [RHEA:22712]
  adenosylcob(III)inamide + GTP = adenosylcob(III)inamide phosphate + GDP + H(+) [RHEA:15765]
  adenosylcob(III)inamide + ATP = adenosylcob(III)inamide phosphate + ADP + H(+) [RHEA:15769]
Step 7 of 7: adenosylcobinamide-GDP ribazoletransferase (EC 2.7.8.26). Genes: cobS (NCTC10723_00532, A0A377GWF0)
  alpha-ribazole + adenosylcob(III)inamide-GDP = adenosylcob(III)alamin + GMP + H(+) [RHEA:16049]
  alpha-ribazole 5'-phosphate + adenosylcob(III)inamide-GDP = adenosylcob(III)alamin 5'-phosphate + GMP + H(+) [RHEA:23560]

Not placed at a step:
Member: threonine-phosphate decarboxylase (EC 4.1.1.81). Genes: cobD (NCTC10723_00788, A0A377GWG4)
  O-phospho-L-threonine + H(+) = (R)-1-aminopropan-2-yl phosphate + CO2 [RHEA:11492]
Other members. Genes: cbiH (NCTC10723_00798, A0A377GWH5), cbiF (NCTC10723_00795, A0A377GWH9), cobQ_1 (NCTC10723_00786, A0A377GWJ7), cobD (NCTC10723_00787, A0A377GWK0), cbiT (NCTC10723_00793, A0A377GWN3), cbiC (NCTC10723_00790, A0A377GX47), cbiE (NCTC10723_00792, A0A377GXK6), cobK (NCTC10723_00799, A0A377GXR0), cobQ_2 (NCTC10723_01233, A0A377GYV8)

Pathway: adenosylcobalamin biosynthesis (cofactor biosynthesis) in Fusobacterium necrogenes.
